Organism: Aythya fuligula. Proteins placed by automatic annotation (unreviewed entries).

Other members. Genes: PAPSS1 (A0A6J3CSA8), PAPSS2 (A0A6J3D646)

Pathway: sulfate assimilation (sulfur metabolism) in Aythya fuligula.
